EMBL GEMs Bradyrhizobium valentinum LmjM3: Lysine metabolism
Organism: Bradyrhizobium valentinum LmjM3
16 reactions and 9 genes.
The model file names no subsystems; reactions are grouped by the subsystem or pathway that their identifiers have in BiGG, VMH, KEGG or MetaCyc, so a group may be only a fragment of its pathway.

- L-Lysine + O2 -> CO2 + H+ + H2O + 5-Aminopentanamide in the cytosol. Lysine oxygenase (EC 1.13.12.2), no gene assigned.
- H2O + 5-Aminopentanamide -> 5-Aminopentanoate + Ammonia in the cytosol. APENTAMAH (EC 3.5.1.30), encoded by WP_057852234.1.
- 2-Oxoglutarate + 5-Aminopentanoate <-> L-Glutamate + 5-Oxopentanoate in the cytosol. 5-aminopentanoate:2-oxoglutarate aminotransferase (EC 2.6.1.48), no gene assigned.
- L-Glutamate + 2 Oxoadipate <-> 2-Oxoglutarate + L 2 Aminoadipate in the cytosol. 2 aminoadipate transaminase (EC 2.6.1.39), no gene assigned.
- 2-Oxoglutarate + D-Lysine <-> D-Glutamate + 6-Amino-2-oxohexanoate in the cytosol. D Lysine2 oxoglutarate aminotransferase, no gene assigned.
- 6-Amino-2-oxohexanoate <-> H2O + Delta1-Piperideine-2-carboxylate in the cytosol. PPD2CSPp spontaneous cyclization reaction, no gene assigned.
- H+ + NADPH + Delta1-Piperideine-2-carboxylate -> NADP+ + L-Pipecolate in the cytosol. L PipecolateNADP 2 oxidoreductase (EC 1.5.1.21), encoded by WP_057849254.1.
- O2 + L-Pipecolate -> H+ + Hydrogen peroxide + 2,3,4,5-Tetrahydropyridine-2-carboxylate in the cytosol. L Pipecolateoxygen 1 6 oxidoreductase (EC 1.5.3.7), encoded by WP_057855891.1.
- H+ + H2O + 2,3,4,5-Tetrahydropyridine-2-carboxylate <-> L 2 Aminoadipate 6 semialdehyde in the cytosol. AAPSAS (EC 1.2.1.31, 1.4.1.18), no gene assigned.
- H2O + NAD+ + L 2 Aminoadipate 6 semialdehyde -> 2 H+ + NADH + L 2 Aminoadipate in the cytosol. L-aminoadipate-semialdehyde dehydrogenase (NADH) (EC 1.2.1.31), no gene assigned.
- H2O + NAD+ + 5-Oxopentanoate -> 2 H+ + NADH + Glutarate in the cytosol. Glutarate-semialdehyde:NAD+ oxidoreductase (EC 1.2.1.20), encoded by WP_028345703.1 or WP_057849729.1.
- ATP + CoA + Glutarate -> ADP + Phosphate + Glutaryl-CoA in the cytosol. Glutaryl-CoA synthetase (EC 6.2.1.6), encoded by WP_057855038.1.
- FAD + H+ + Glutaryl-CoA -> Crotonoyl-CoA + CO2 + FADH2 in the cytosol. Glutaryl-CoA dehydrogenase (citosol) (EC 1.3.99.7), encoded by WP_057855838.1.
- L-Lysine <-> D-Lysine in the cytosol. Lysine racemase (EC 5.1.1.9), no gene assigned.
- H+ + 2 Oxoadipate + Lipoamide -> CO2 + S-Glutaryldihydrolipoamide in the cytosol. 2 Oxoadipatelipoamde 2 oxidoreductase decarboxylating and acceptor succinylating (EC 1.2.4.2), encoded by WP_057854793.1.
- CoA + S-Glutaryldihydrolipoamide -> Dihydrolipoamide + Glutaryl-CoA in the cytosol. Glutaryl CoAdihydrolipoamide S succinyltransferase (EC 2.3.1.61), encoded by WP_057855037.1.

Genes: WP_057849254.1, WP_057852234.1, WP_057855038.1, WP_057855037.1, WP_057855838.1, WP_057855891.1, WP_057854793.1, WP_028345703.1, WP_057849729.1